Organism: Litoreibacter roseus. Proteins placed by automatic annotation (unreviewed entries).

Sub-pathway: 1-deoxy-D-xylulose 5-phosphate from D-glyceraldehyde 3-phosphate and pyruvate
Step 1 of 1: 1-deoxy-D-xylulose-5-phosphate synthase (EC 2.2.1.7). Genes: dxs1 (KIN_16970, A0A6N6JE50), dxs (KIN_17970, A0A6N6JEE2)
  D-glyceraldehyde 3-phosphate + pyruvate + H(+) = 1-deoxy-D-xylulose 5-phosphate + CO2 [RHEA:12605]

Pathway: 1-deoxy-D-xylulose 5-phosphate biosynthesis (metabolic intermediate biosynthesis) in Litoreibacter roseus.
